4-aminobutanoate degradation in Musa acuminata subsp. malaccensis

Class: Amino-acid degradation. Proteins placed by automatic annotation (unreviewed entries).

Member: succinate-semialdehyde dehydrogenase (NAD(+)) (EC 1.2.1.24); succinate-semialdehyde dehydrogenase [NAD(P)(+)] (EC 1.2.1.16). Genes: Ma05_g29200 (A0A804J9U0)
  succinate semialdehyde + NAD(+) + H2O = succinate + NADH + 2 H(+) [RHEA:13217]
